A KEGG organism pathway
Organism: Photobacterium piscicola (Prokaryotes > Bacteria > other Gammaproteobacteria > Photobacterium)
Derived from the reference map by orthology, which does not show that the pathway is active here.
Only part of this genome's gene assignments is listed here.

Reactions:
  3-Oxo-OPC8-CoA => OPC6-CoA. OPC6-CoA + Acetyl-CoA <=> CoA + 3-Oxo-OPC8-CoA (R07891, EC 2.3.1.16). Catalysed by acetyl-CoA acyltransferase: fadA (ACJZU6_01790), fadI (ACJZU6_12005).
  3-Oxo-OPC6-CoA => OPC4-CoA. OPC4-CoA + Acetyl-CoA <=> CoA + 3-Oxo-OPC6-CoA (R07895, EC 2.3.1.16). Catalysed by acetyl-CoA acyltransferase: fadA, fadI.
  3-Oxo-OPC4-CoA => (+)-7-Isojasmonic acid CoA. (+)-7-Isojasmonic acid CoA + Acetyl-CoA <=> CoA + 3-Oxo-OPC4-CoA (R07899, EC 2.3.1.16). Catalysed by acetyl-CoA acyltransferase: fadA, fadI.
  Phosphatidylcholine => (9Z,12Z,15Z)-Octadecatrienoic acid. Phosphatidylcholine + H2O <=> 1-Acyl-sn-glycero-3-phosphocholine + (9Z,12Z,15Z)-Octadecatrienoic acid (R07859, EC 3.1.1.4). Catalysed by phospholipase A1/A2: ACJZU6_15240.
  Phosphatidylcholine => (9Z,12Z,15Z)-Octadecatrienoic acid. Phosphatidylcholine + H2O <=> 2-Acyl-sn-glycero-3-phosphocholine + (9Z,12Z,15Z)-Octadecatrienoic acid (R07860, EC 3.1.1.32). Catalysed by phospholipase A1/A2: ACJZU6_15240.

The pathway described above: alpha-Linolenic acid metabolism - Photobacterium piscicola
KEGG pathway ppil00592
Class: Metabolism > Lipid metabolism
